A KEGG organism pathway
Organism: Rubellicoccus peritrichatus (Prokaryotes > Bacteria > Verrucomicrobiota > Rubellicoccus)
Derived from the reference map by orthology, which does not show that the pathway is active here.

## Reaction sequence 1
1. Pyruvate => (S)-2-Acetolactate. (S)-2-Acetolactate + CO2 <=> 2 Pyruvate (R00226, EC 2.2.1.6). Catalysed by acetolactate synthase I/II/III large subunit: ilvB (RZN69_11730); acetolactate synthase I/III small subunit: ilvN (RZN69_09450).
2. (S)-2-Acetolactate <=> 3-Hydroxy-3-methyl-2-oxobutanoic acid (R05071, EC 1.1.1.86). Catalysed by ketol-acid reductoisomerase: ilvC (RZN69_09455).
3. 3-Hydroxy-3-methyl-2-oxobutanoic acid <=> (R)-2,3-Dihydroxy-3-methylbutanoate. (R)-2,3-Dihydroxy-3-methylbutanoate + NADP+ <=> 3-Hydroxy-3-methyl-2-oxobutanoic acid + NADPH + H+ (R04440, EC 1.1.1.86). Catalysed by ketol-acid reductoisomerase: ilvC.
- Alternative to steps 2-3: (S)-2-Acetolactate => (R)-2,3-Dihydroxy-3-methylbutanoate. (R)-2,3-Dihydroxy-3-methylbutanoate + NADP+ <=> (S)-2-Acetolactate + NADPH + H+ (R04439, EC 1.1.1.86). Catalysed by ketol-acid reductoisomerase: ilvC.
4. (R)-2,3-Dihydroxy-3-methylbutanoate => 3-Methyl-2-oxobutanoic acid. (R)-2,3-Dihydroxy-3-methylbutanoate <=> 3-Methyl-2-oxobutanoic acid + H2O (R04441, EC 4.2.1.9). Catalysed by dihydroxy-acid dehydratase: ilvD (RZN69_00700).
5. 3-Methyl-2-oxobutanoic acid => L-Valine. L-Valine + 2-Oxoglutarate <=> 3-Methyl-2-oxobutanoic acid + L-Glutamate (R01214, EC 2.6.1.42). Catalysed by branched-chain amino acid aminotransferase: ilvE (RZN69_04000).
6. New starting compound: 2-Oxobutanoate => (S)-2-Aceto-2-hydroxybutanoate. Pyruvate + 2-Oxobutanoate <=> (S)-2-Aceto-2-hydroxybutanoate + CO2 (R08648, EC 2.2.1.6). Catalysed by acetolactate synthase I/II/III large subunit: ilvB; acetolactate synthase I/III small subunit: ilvN.
7. (S)-2-Aceto-2-hydroxybutanoate <=> (R)-3-Hydroxy-3-methyl-2-oxopentanoate (R05069, EC 1.1.1.86). Catalysed by ketol-acid reductoisomerase: ilvC.
8. (R)-3-Hydroxy-3-methyl-2-oxopentanoate <=> (R)-2,3-Dihydroxy-3-methylpentanoate. (R)-2,3-Dihydroxy-3-methylpentanoate + NADP+ <=> (R)-3-Hydroxy-3-methyl-2-oxopentanoate + NADPH + H+ (R05068, EC 1.1.1.86). Catalysed by ketol-acid reductoisomerase: ilvC.
9. (R)-2,3-Dihydroxy-3-methylpentanoate => (S)-3-Methyl-2-oxopentanoic acid. (R)-2,3-Dihydroxy-3-methylpentanoate <=> (S)-3-Methyl-2-oxopentanoic acid + H2O (R05070, EC 4.2.1.9). Catalysed by dihydroxy-acid dehydratase: ilvD.
10. (S)-3-Methyl-2-oxopentanoic acid => L-Isoleucine. L-Isoleucine + 2-Oxoglutarate <=> (S)-3-Methyl-2-oxopentanoic acid + L-Glutamate (R02199, EC 2.6.1.42). Catalysed by branched-chain amino acid aminotransferase: ilvE.

## Reaction sequence 2
1. 3-Methyl-2-oxobutanoic acid + Acetyl-CoA => alpha-Isopropylmalate. alpha-Isopropylmalate + CoA <=> Acetyl-CoA + 3-Methyl-2-oxobutanoic acid + H2O (R01213, EC 2.3.3.13). Catalysed by 2-isopropylmalate synthase: leuA (RZN69_05565), cimA (RZN69_06485).
2. alpha-Isopropylmalate <=> (2R,3S)-3-Isopropylmalate. alpha-Isopropylmalate <=> 2-Isopropylmaleate + H2O (R03968, EC 4.2.1.33). Catalysed by 3-isopropylmalate/(R)-2-methylmalate dehydratase large subunit: leuC (RZN69_01390); 3-isopropylmalate/(R)-2-methylmalate dehydratase small subunit: leuD (RZN69_01405). Then: (2R,3S)-3-Isopropylmalate <=> 2-Isopropylmaleate + H2O (R04001, EC 4.2.1.33). Catalysed by 3-isopropylmalate/(R)-2-methylmalate dehydratase large subunit: leuC; 3-isopropylmalate/(R)-2-methylmalate dehydratase small subunit: leuD.
3. (2R,3S)-3-Isopropylmalate => 4-Methyl-2-oxopentanoate. (2R,3S)-3-Isopropylmalate + NAD+ <=> (2S)-2-Isopropyl-3-oxosuccinate + NADH + H+ (R04426, EC 1.1.1.85). Catalysed by 3-isopropylmalate dehydrogenase: leuB (RZN69_15255). Then: 4-Methyl-2-oxopentanoate + CO2 <=> (2S)-2-Isopropyl-3-oxosuccinate (R01652). Non-enzymatic.

## Reaction sequence 3 (genes listed for only part of it)
1. Pyruvate => (R)-2-Methylmalate. Reaction R07399. No gene is listed for this step.
2. (R)-2-Methylmalate => 2-Methylmaleate. (R)-2-Methylmalate <=> 2-Methylmaleate + H2O (R03896, EC 4.2.1.35). Catalysed by 3-isopropylmalate/(R)-2-methylmalate dehydratase large subunit: leuC; 3-isopropylmalate/(R)-2-methylmalate dehydratase small subunit: leuD.
3. 2-Methylmaleate => D-erythro-3-Methylmalate. 2-Methylmaleate + H2O <=> D-erythro-3-Methylmalate (R03898, EC 4.2.1.35). Catalysed by 3-isopropylmalate/(R)-2-methylmalate dehydratase large subunit: leuC; 3-isopropylmalate/(R)-2-methylmalate dehydratase small subunit: leuD.
4. D-erythro-3-Methylmalate => 2-Oxobutanoate. 2-Oxobutanoate + CO2 + NADH + H+ <=> D-erythro-3-Methylmalate + NAD+ (R00994, EC 1.1.1.85). Catalysed by 3-isopropylmalate dehydrogenase: leuB.

## Further reactions
- L-Threonine => 2-Oxobutanoate. L-Threonine <=> 2-Oxobutanoate + Ammonia (R00996, EC 4.3.1.19). Catalysed by threonine dehydratase: RZN69_05850.
- L-Leucine <=> 4-Methyl-2-oxopentanoate. L-Leucine + 2-Oxoglutarate <=> 4-Methyl-2-oxopentanoate + L-Glutamate (R01090, EC 2.6.1.42). Catalysed by branched-chain amino acid aminotransferase: ilvE.

Name of this pathway: Valine, leucine and isoleucine biosynthesis - Rubellicoccus peritrichatus
KEGG pathway puo00290
Class: Metabolism > Amino acid metabolism

## Modules complete in this genome
- Valine/isoleucine biosynthesis, pyruvate => valine / 2-oxobutanoate => isoleucine (M00019)
- Isoleucine biosynthesis, threonine => 2-oxobutanoate => isoleucine (M00570)
- Leucine biosynthesis, 2-oxoisovalerate => 2-oxoisocaproate (M00432)
